Path2Models BMID000000140511: Alanine, aspartate and glutamate metabolism
Organism: Taeniopygia guttata
33 reactions and 29 genes.
The model assigns no subsystems; reactions are grouped by the KEGG pathway of their KEGG reaction, so a group may be only a fragment of its pathway. Arrows are two-way because the pipeline did not curate directions.

reaction | equation | compartment | EC | gene rule | PMID
5-phosphoribosylamine:diphosphate phospho-alpha-D-ribosyltransferase (glutamate-amidating) | H2O + L-glutamine zwitterion + 5-phosphoribosyl diphosphate ⇌ diphosphate(3-) + 5-phosphonato-D-ribosylaminium(1-) + L-glutamate | intracellular | 2.4.2.14 | PPAT | -
hydrogen-carbonate:L-glutamine amido-ligase (ADP-forming, carbamate-phosphorylating) | H2O + 2 ATP + L-glutamine zwitterion + bicarbonate ⇌ 2 H(+) + carbamoyl phosphate(2-) + 2 ADP + L-glutamate + phosphate | intracellular | 6.3.5.5 | CAD | -
carbamoyl-phosphate:L-aspartate carbamoyltransferase | H(+) + N-carbamoyl-L-aspartate(2-) + phosphate ⇌ carbamoyl phosphate(2-) + L-aspartate(1-) | intracellular | 2.1.3.2 | CAD | -
IMP:L-aspartate ligase (GDP-forming) | H(+) + IMP(2-) + L-aspartate(1-) + GTP ⇌ 2 H(+) + GDP(2-) + N(6)-(1,2-dicarboxylatoethyl)-AMP(4-) + phosphate | intracellular | 6.3.4.4 | ADSS1 or ADSS2 | -
N6-(1,2-dicarboxyethyl)AMP AMP-lyase (fumarate-forming) | AMP + fumarate(2-) ⇌ N(6)-(1,2-dicarboxylatoethyl)-AMP(4-) | intracellular | 4.3.2.2 | ADSL | -
N-Acetyl-L-aspartate amidohydrolase | H2O + N-acetyl-L-aspartate(2-) ⇌ acetate + L-aspartate(1-) | intracellular | 3.5.1.15 | ASPA | -
L-aspartate:L-glutamine amido-ligase (AMP-forming) | H2O + ATP + L-glutamine zwitterion + L-aspartate(1-) ⇌ H(+) + diphosphate(3-) + AMP + L-asparagine zwitterion + L-glutamate | intracellular | 6.3.5.4 | ASNS | -
L-aspartate:ammonia ligase (AMP-forming) | H(+) + diphosphate(3-) + AMP + L-asparagine zwitterion ⇌ NH4(+) + ATP + L-aspartate(1-) | intracellular | 6.3.1.1, 6.3.5.4 | ASNS | -
L-Aspartic acid:oxygen oxidoreductase (deaminating) | H2O + dioxygen + L-aspartate(1-) ⇌ NH4(+) + hydrogen peroxide + oxaloacetate | intracellular | 1.4.3.15, 1.4.3.16, 1.4.3.2 | IL4I1 | -
2-oxosuccinamate amidohydrolase | H2O + 2-oxosuccinamate ⇌ NH4(+) + oxaloacetate | intracellular | 3.5.1.-, 3.5.1.3 | NIT2 | -
D-Aspartate:oxygen oxidoreductase (deaminating) | H2O + dioxygen + D-aspartate(1-) ⇌ NH4(+) + hydrogen peroxide + oxaloacetate | intracellular | 1.4.3.1, 1.4.3.15 | DDO | -
L-glutamate:NAD+ oxidoreductase (deaminating) | H2O + NAD(+) + L-glutamate ⇌ H(+) + NADH(2-) + NH4(+) + 2-oxoglutarate | intracellular | 1.4.1.2, 1.4.1.3, 1.4.1.4 | GLUD1 | -
L-Aspartate:2-oxoglutarate aminotransferase | oxaloacetate + L-glutamate ⇌ 2-oxoglutarate + L-aspartate(1-) | intracellular | 2.6.1.1 | GOT1 or GPT2 | -
L-Alanine:2-oxoglutarate aminotransferase | pyruvate + L-glutamate ⇌ 2-oxoglutarate + L-alanine zwitterion | intracellular | 2.6.1.2 | GPT2 or AGXT2 or AGXT or GOT1 | -
L-Glutamate:NADP+ oxidoreductase (deaminating) | H2O + NADP(+) + L-glutamate ⇌ H(+) + NH4(+) + 2-oxoglutarate + NADPH | intracellular | 1.4.1.13, 1.4.1.2, 1.4.1.3, 1.4.1.4 | GLUD1 | -
4-aminobutanoate:2-oxoglutarate aminotransferase | 4-oxobutanoate + L-glutamate ⇌ 4-aminobutanoate + 2-oxoglutarate | intracellular | 2.6.1.19 | ABAT | -
L-glutamate 1-carboxy-lyase (4-aminobutanoate-forming) | H(+) + L-glutamate ⇌ CO(2) + 4-aminobutanoate | intracellular | 4.1.1.15, 4.1.1.19 | GAD1 or GAD2 | -
4-aminobutyrate transaminase (pyruvate dependent) | 4-oxobutanoate + L-alanine zwitterion ⇌ 4-aminobutanoate + pyruvate | intracellular | 2.6.1.-, 2.6.1.96 | ABAT | -
L-Alanine:glyoxylate aminotransferase | pyruvate + glycine ⇌ L-alanine zwitterion + glyoxylate | intracellular | 2.6.1.44 | AGXT2 or AGXT or GPT2 | -
L-Alanine:NAD+ oxidoreductase (deaminating) | H2O + L-alanine zwitterion + NAD(+) ⇌ H(+) + NADH(2-) + NH4(+) + pyruvate | intracellular | 1.4.1.1 | GPT2 or AGXT2 or AGXT | -
Succinate-semialdehyde:NAD+ oxidoreductase | 2 H(+) + NADH(2-) + succinate(2-) ⇌ 4-oxobutanoate + H2O + NAD(+) | intracellular | 1.2.1.16, 1.2.1.24 | ALDH5A1 | -
L-glutamate:NAD+ oxidoreductase (transaminating) | H(+) + NADH(2-) + 2-oxoglutarate + L-glutamine zwitterion ⇌ NAD(+) + 2 L-glutamate | intracellular | 1.4.1.14 | GLUD1 | -
L-Glutamate:ammonia ligase (ADP-forming) | H(+) + L-glutamine zwitterion + ADP + phosphate ⇌ NH4(+) + ATP + L-glutamate | intracellular | 6.3.1.2 | LOC115490557 or GLUL or GLS | -
L-Glutamine amidohydrolase | H2O + L-glutamine zwitterion ⇌ NH4(+) + L-glutamate | intracellular | 1.4.1.13, 1.4.7.1, 3.5.1.2, 3.5.1.38, 4.3.3.6, 6.3.5.4, 6.3.5.5 | GLS or LOC115490557 or GLUL | -
L-glutamine:D-fructose-6-phosphate isomerase (deaminating) | L-glutamine zwitterion + beta-D-fructofuranose 6-phosphate(2-) ⇌ 2-ammonio-2-deoxy-D-glucopyranose 6-phosphate(1-) + L-glutamate | intracellular | 2.6.1.16 | GFPT2 or GFPT1 or GNPDA2 | -
L-Glutamate:NADP+ oxidoreductase (transaminating) | H(+) + 2-oxoglutarate + L-glutamine zwitterion + NADPH ⇌ NADP(+) + 2 L-glutamate | intracellular | 1.4.1.13 | GLUD1 | -
Succinate-semialdehyde:NADP+ oxidoreductase | 2 H(+) + succinate(2-) + NADPH ⇌ 4-oxobutanoate + H2O + NADP(+) | intracellular | 1.2.1.16, 1.2.1.79 | ALDH5A1 | -
Carbon-dioxide:ammonia ligase (ADP-forming,carbamate-phosphorylating) | 3 H(+) + carbamoyl phosphate(2-) + 2 ADP + phosphate ⇌ CO(2) + NH4(+) + H2O + 2 ATP | intracellular | 6.3.4.16 | CPS1 | -
2-oxoglutaramate amidohydrolase | H2O + 2-oxoglutaramate ⇌ NH4(+) + 2-oxoglutarate | intracellular | 3.5.1.-, 3.5.1.111, 3.5.1.3, 3.5.1.36 | NIT2 | -
L-Asparagine amidohydrolase | NH4(+) + L-aspartate(1-) ⇌ L-asparagine zwitterion + H2O | intracellular | 3.5.1.1, 3.5.1.38, 3.5.5.4 | ASNS | -
L-alanine:oxaloacetate aminotransferase | pyruvate + L-aspartate(1-) ⇌ L-alanine zwitterion + oxaloacetate | intracellular | 2.6.1.12 | GPT2 or AGXT2 or AGXT | -
L-Citrulline:L-aspartate ligase (AMP-forming) | H(+) + diphosphate(3-) + AMP + (N(omega)-L-arginino)succinate(1-) ⇌ L-citrulline zwitterion + ATP + L-aspartate(1-) | intracellular | 6.3.4.5 | ASS1 | -
2-(Nomega-L-arginino)succinate arginine-lyase (fumarate-forming) | L-argininium(1+) + fumarate(2-) ⇌ (N(omega)-L-arginino)succinate(1-) | intracellular | 4.3.2.1 | LOC100222299 or LOC100225196 | -

Genes: PPAT, ADSL, ADSS1, ADSS2, CAD, ASPA, NIT2, ASNS, IL4I1, GOT1, GPT2, DDO, ASS1, LOC100222299, LOC100225196, AGXT2, AGXT, ALDH5A1, GLUD1, ABAT, GAD1, GAD2, LOC115490557, GLUL, GLS, CPS1, GFPT2, GFPT1, GNPDA2